Gut microbiome atlas model msp_0149: Histidine metabolism
Organism: unclassified Bacteroides (metagenomic species pangenome msp_0149)
14 reactions.
The model file names no subsystems; reactions are grouped by the subsystem or pathway that their identifiers have in BiGG, VMH, KEGG or MetaCyc, so a group may be only a fragment of its pathway.

reaction | equation | compartment | EC | gene rule | PMID
rxn00789: 1-(5-Phospho-D-ribosyl)-ATP:pyrophosphate phosphoribosyl-transferase | ATP + PRPP -> PPi + Phosphoribosyl-ATP | cytosol | 2.4.2.17 | - | -
rxn02834: Phosphoribosyl-ATP pyrophosphohydrolase | H2O + Phosphoribosyl-ATP -> PPi + Phosphoribosyl-AMP | cytosol | 3.6.1.31 | - | -
rxn02835: 1-(5-phospho-D-ribosyl)-AMP 1,6-hydrolase | H2O + Phosphoribosyl-AMP <-> phosphoribosylformiminoaicar-phosphate | cytosol | 3.5.4.19 | - | -
rxn03175: N-(5'-Phospho-D-ribosylformimino)-5-amino-1- | phosphoribosylformiminoaicar-phosphate <-> phosphoribulosylformimino-AICAR-phosphate | cytosol | 5.3.1.16 | - | -
rxn03135: Imidazole-glycerol-3-phosphate synthase | L-Glutamine + phosphoribulosylformimino-AICAR-phosphate -> L-Glutamate + H+ + D-erythro-imidazol-glycerol-phosphate + AICAR | cytosol | 2.4.2.-, 4.1.3.-, 4.3.2.10 | - | -
rxn01641: 5-Formiminotetrahydrofolate:L-glutamate N-formiminotransferase | L-Glutamate + 5-Formiminotetrahydrofolate <-> Tetrahydrofolate + N-Formimino-L-glutamate | cytosol | 2.1.2.5 | - | -
rxn02320: 5-Amino-2-oxopentanoate:2-oxoglutarate aminotransferase | 2-Oxoglutarate + L-histidinol-phosphate <-> L-Glutamate + imidazole acetol-phosphate | cytosol | 2.6.1.9 | - | -
rxn02473: D-erythro-1-(Imidazol-4-yl)glycerol 3-phosphate hydro-lyase | D-erythro-imidazol-glycerol-phosphate -> H2O + imidazole acetol-phosphate | cytosol | 4.2.1.19 | - | -
rxn00865: Nalpha-(beta-alanyl)-L-histidine hydrolase | H2O + Carnosine <-> beta-Alanine + L-Histidine | cytosol | 3.4.13.3, 3.4.13.20 | - | -
rxn00866: L-Histidine carboxy-lyase | H+ + L-Histidine -> CO2 + Histamine | cytosol | 4.1.1.22, 4.1.1.28 | - | -
rxn00867: L-Histidine ammonia-lyase | L-Histidine <-> NH3 + Urocanate | cytosol | 4.3.1.3 | - | -
rxn01642: 4-imidazolone-5-propanoate amidohydrolase | H2O + 4-Imidazolone-5-propanoate -> N-Formimino-L-glutamate | cytosol | 3.5.2.7 | - | -
rxn02085: 4,5-Dihydro-4-oxo-5-imidazolepropanoate hydro-lyase | 4-Imidazolone-5-propanoate -> H2O + Urocanate | cytosol | 4.2.1.49 | - | -
rxn02160: L-Histidinol-phosphate phosphohydrolase | H2O + L-histidinol-phosphate -> Phosphate + H+ + L-Histidinol | cytosol | 3.1.3.15 | - | -